# Frankia alni ACN14a

Carbohydrate-active enzymes of this genome, by CAZy family (locus or protein name [GenBank protein]).
Taxonomy ID: 326424
Lineage: cellular organisms; Bacteria; Bacillati; Actinomycetota; Actinomycetes; Frankiales; Frankiaceae; Frankia; Frankia alni
Glycoside Hydrolases (GH) in 44 proteins; GlycosylTransferases (GT) in 90 proteins; Polysaccharide Lyases (PL) in 1 proteins; Carbohydrate Esterases (CE) in 8 proteins; Auxiliary Activitys (AA) in 1 proteins; Carbohydrate-Binding Modules (CBM) in 10 proteins

GH3
  FRAAL0843 [CAJ59511.1]
  FRAAL0882 [CAJ59549.1]
GH6
  FRAAL4955 [CAJ63596.1]
  FRAAL4956 [CAJ63597.2]
GH13
  FRAAL0625 [CAJ59299.1]
  FRAAL1845 [CAJ60496.1]
  FRAAL2117 [CAJ60766.1]
  FRAAL2309 [CAJ60958.1]
  FRAAL5899 [CAJ64524.1]
  FRAAL5900 (TreS) [CAJ64525.1]
GH15
  FRAAL3476 [CAJ62120.1]
  FRAAL4527 [CAJ63169.1]
  FRAAL5410 [CAJ64043.1]
  FRAAL6295 [CAJ64918.1]
  FRAAL6761 [CAJ65384.1]
GH16
  FRAAL2663 [CAJ61309.1]
  FRAAL6120 (fragment) [CAJ64744.1]
GH23
  FRAAL0045 [CAJ58728.1]
  FRAAL5665 [CAJ64298.1]
GH25
  FRAAL1058 [CAJ59723.1]
GH27
  FRAAL4014 [CAJ62656.1]
GH30
  FRAAL0799 [CAJ59468.1]
GH30+CE3+CBM32
  FRAAL6101 [CAJ64725.1]
GH43
  FRAAL6299 [CAJ64922.1]
GH63
  FRAAL5698 [CAJ64330.1]
GH64
  FRAAL1714 [CAJ60367.1]
GH65
  FRAAL6633 [CAJ65256.1]
GH77
  FRAAL1852 [CAJ60503.1]
GH130
  FRAAL1702 [CAJ60355.1]
GH178
  FRAAL0023 [CAJ58706.1]
GHnc
  FRAAL0656 [CAJ59330.1]
  FRAAL1358 [CAJ60018.1]
  FRAAL1792 [CAJ60444.1]
  FRAAL2662 [CAJ61308.1]
  FRAAL3174 [CAJ61818.1]
  FRAAL5891 [CAJ64516.1]
  FRAAL6239 [CAJ64862.1]
  FRAAL6246 [CAJ64869.1]
  FRAAL6657 [CAJ65280.1]
  FRAAL6658 (fragment) [CAJ65281.1]
GT1
  FRAAL1553 [CAJ60209.1]
  FRAAL1959 [CAJ60608.1]
  FRAAL2903 [CAJ61547.1]
  FRAAL2910 [CAJ61554.1]
  FRAAL4787 [CAJ63428.1]
  FRAAL5400 (probable fragment) [CAJ64033.1]
GT2
  FRAAL0681 [CAJ59355.1]
  FRAAL0797 [CAJ59466.1]
  FRAAL1237 [CAJ59898.1]
  FRAAL1248 [CAJ59909.1]
  FRAAL1254 [CAJ59915.1]
  FRAAL1439 [CAJ60097.1]
  FRAAL1592 [CAJ60248.1]
  FRAAL1596 [CAJ60252.1]
  FRAAL1629 [CAJ60284.1]
  FRAAL1864 [CAJ60514.1]
  FRAAL2032 [CAJ60681.1]
  FRAAL2046 [CAJ60695.1]
  FRAAL2049 [CAJ60698.1]
  FRAAL2169 [CAJ60818.1]
  FRAAL2582 [CAJ61229.1]
  FRAAL2590 [CAJ61237.1]
  FRAAL3546 [CAJ62189.1]
  FRAAL3770 [CAJ62413.1]
  FRAAL3989 [CAJ62631.1]
  FRAAL4600 [CAJ63242.1]
  FRAAL4856 [CAJ63497.1]
  FRAAL4958 [CAJ63599.1]
  FRAAL5056 [CAJ63696.1]
  FRAAL6103 [CAJ64727.1]
  FRAAL6117 [CAJ64741.1]
  FRAAL6118 [CAJ64742.1]
  FRAAL6119 [CAJ64743.1]
  FRAAL6262 [CAJ64885.1]
  FRAAL6263 [CAJ64886.1]
  FRAAL4109 [CAJ62751.1]
  FRAAL5863 [CAJ64495.1]
  FRAAL6429 [CAJ65052.1]
GT4
  FRAAL0025 (fragment) [CAJ58708.1]
  FRAAL0355 [CAJ59031.1]
  FRAAL0950 [CAJ59616.1]
  FRAAL1235 [CAJ59896.1]
  FRAAL1236 [CAJ59897.1]
  FRAAL1249 [CAJ59910.1]
  FRAAL1252 [CAJ59913.1]
  FRAAL1253 [CAJ59914.1]
  FRAAL1700 [CAJ60353.1]
  FRAAL1703 [CAJ60356.1]
  FRAAL1773 [CAJ60425.1]
  FRAAL1870 [CAJ60520.1]
  FRAAL1901 [CAJ60551.1]
  FRAAL2029 [CAJ60678.1]
  FRAAL2040 [CAJ60689.1]
  FRAAL2052 [CAJ60701.1]
  FRAAL2061 [CAJ60710.1]
  FRAAL2063 [CAJ60712.1]
  FRAAL3934 [CAJ62577.1]
  FRAAL4511 (probable fragment) [CAJ63153.1]
  FRAAL4512 [CAJ63154.1]
  FRAAL4552 [CAJ63194.1]
  FRAAL5099 [CAJ63739.1]
  FRAAL5287 [CAJ63920.1]
  FRAAL5965 [CAJ64590.1]
  FRAAL6265 [CAJ64888.1]
  FRAAL6625 [CAJ65248.1]
  FRAAL2028 [CAJ60677.1]
  FRAAL2060 [CAJ60709.1]
  FRAAL2134 [CAJ60783.1]
  FRAAL3930 [CAJ62573.1]
GT4+GT2
  FRAAL5291 [CAJ63924.1]
GT9
  FRAAL3929 [CAJ62572.1]
  FRAAL3933 [CAJ62576.1]
  FRAAL3937 [CAJ62580.1]
GT20
  FRAAL2283 [CAJ60932.1]
  FRAAL6698 (OtsA) [CAJ65321.1]
GT28
  FRAAL2196 [CAJ60845.1]
  FRAAL0509 [CAJ59184.1]
GT35
  FRAAL5884 (GlgP) [CAJ64509.1]
GT39
  FRAAL6290 [CAJ64913.1]
GT51
  FRAAL1281 [CAJ59942.1]
  FRAAL6546 [CAJ65169.1]
  FRAAL6857 [CAJ65480.1]
GT119
  FRAAL2195 (FtsW) [CAJ60844.1]
  FRAAL1920 (MrdB) [CAJ60569.1]
  FRAAL6752 [CAJ65375.1]
GTnc
  FRAAL2050 [CAJ60699.1]
  FRAAL3926 [CAJ62569.1]
  FRAAL0306 [CAJ58983.1]
  FRAAL3927 [CAJ62570.1]
PL12
  FRAAL2048 [CAJ60697.1]
CE4
  FRAAL1353 [CAJ60013.1]
  FRAAL1746 [CAJ60398.1]
  FRAAL4911 [CAJ63552.1]
  FRAAL6143 [CAJ64766.1]
CE14
  FRAAL3175 (possible fragment) [CAJ61819.1]
  FRAAL6132 [CAJ64755.1]
  FRAAL6212 [CAJ64835.1]
AA10
  FRAAL0124 [CAJ58805.1]
CBM13
  FRAAL0616 [CAJ59290.1]
  FRAAL0863 [CAJ59531.1]
  FRAAL0272 [CAJ58949.1]
  FRAAL2972 [CAJ61616.1]
  FRAAL5298 [CAJ63931.1]
CBM48+GH13
  FRAAL2116 [CAJ60765.1]
  FRAAL2118 [CAJ60767.1]
  FRAAL5883 (GlgX) [CAJ64508.1]
  FRAAL5902 (GlgB) [CAJ64527.1]